XMP biosynthesis via de novo pathway in Suricata suricatta

Class: Purine metabolism. Proteins placed by automatic annotation (unreviewed entries).

Sub-pathway: XMP from IMP
Step 1 of 1: IMP dehydrogenase (EC 1.1.1.205). Genes: IMPDH (A0A673SLY3)
  IMP + NAD(+) + H2O = XMP + NADH + H(+) [RHEA:11708]
